Cell wall organisation > hemicellulose > xyloglucan > biosynthesis > galactosyltransferase (XLT2)
Selaginella moellendorffii, MapMan bin assignment (PLAZA 5.0)

Identifier: 21.2.1.1.6
Parent bin: Cell wall organisation > hemicellulose > xyloglucan > biosynthesis

Genes assigned to this bin (2):
- SMO137G0362
- SMO358G0222
